CDP-diacylglycerol biosynthesis in Aquipseudomonas alcaligenes NBRC 14159

Class: Phospholipid metabolism. Proteins placed by automatic annotation (unreviewed entries).

Sub-pathway: CDP-diacylglycerol from sn-glycerol 3-phosphate
Step 1 of 3: glycerol-3-phosphate 1-O-acyltransferase (EC 2.3.1.15). Genes: plsB (PA6_018_00880, U2ZNP1)
  sn-glycerol 3-phosphate + an acyl-CoA = a 1-acyl-sn-glycero-3-phosphate + CoA [RHEA:15325]
Step 2 of 3: 1-acylglycerol-3-phosphate O-acyltransferase (EC 2.3.1.51). Genes: plsC (PA6_044_00040, U3BCZ4)
  a 1-acyl-sn-glycero-3-phosphate + an acyl-CoA = a 1,2-diacyl-sn-glycero-3-phosphate + CoA [RHEA:19709]
Step 3 of 3: phosphatidate cytidylyltransferase (EC 2.7.7.41). Genes: cdsA (PA6_018_01160, U2ZPY2)
  a 1,2-diacyl-sn-glycero-3-phosphate + CTP + H(+) = a CDP-1,2-diacyl-sn-glycerol + diphosphate [RHEA:16229]
